Organism: Xanthomonas cerealis pv. cerealis. Proteins placed by automatic annotation (unreviewed entries).

Other members. Genes: E4A48_19875 (A0A514EHV9)

Pathway: nitrate reduction (assimilation) (nitrogen metabolism) in Xanthomonas cerealis pv. cerealis.
